Ether lipid biosynthesis in Aramus guarauna

Class: Glycerolipid metabolism. Proteins placed by automatic annotation (unreviewed entries).

Member: alkylglycerone-phosphate synthase (EC 2.5.1.26). Genes: Agps_0 (ARAGUA_R11174, A0A7L1T1J7), Agps_2 (ARAGUA_R11177, A0A7L1T2N2), Agps_1 (ARAGUA_R11176, A0A7L1T3H3)
  a long chain fatty alcohol + a 1-acylglycerone 3-phosphate = a 1-O-alkylglycerone 3-phosphate + a long-chain fatty acid + H(+) [RHEA:36171]
